O-Antigen nucleotide sugar biosynthesis - Pseudoalteromonas tetraodonis
KEGG pathway ptd00541
Organism: Pseudoalteromonas tetraodonis (Prokaryotes > Bacteria > other Gammaproteobacteria > Pseudoalteromonas)
The steps and any description are KEGG's general ones. This genome's genes are matched to them by orthology.
Class: Metabolism > Glycan biosynthesis and metabolism

CMP-KDO biosynthesis, ribulose-5P => CMP-KDO (module M00063, complete in this genome)
1) D-Ribulose 5-phosphate <=> D-Arabinose 5-phosphate. D-Arabinose 5-phosphate <=> D-Ribulose 5-phosphate (R01530, EC 5.3.1.13). Catalysed by arabinose-5-phosphate isomerase: PTET_a0429.
2) D-Arabinose 5-phosphate => 3-Deoxy-D-manno-octulosonate 8-phosphate. 3-Deoxy-D-manno-octulosonate 8-phosphate + Orthophosphate <=> Phosphoenolpyruvate + D-Arabinose 5-phosphate + H2O (R03254, EC 2.5.1.55). Catalysed by 2-dehydro-3-deoxyphosphooctonate aldolase (KDO 8-P synthase): kdsA (PTET_a2244).
3) 3-Deoxy-D-manno-octulosonate 8-phosphate => 3-Deoxy-D-manno-octulosonate. 3-Deoxy-D-manno-octulosonate 8-phosphate + H2O <=> 3-Deoxy-D-manno-octulosonate + Orthophosphate (R03350, EC 3.1.3.45). Catalysed by 3-deoxy-D-manno-octulosonate 8-phosphate phosphatase (KDO 8-P phosphatase): kdsC (PTET_a0428).
4) 3-Deoxy-D-manno-octulosonate => CMP-3-deoxy-D-manno-octulosonate. CTP + 3-Deoxy-D-manno-octulosonate <=> Diphosphate + CMP-3-deoxy-D-manno-octulosonate (R03351, EC 2.7.7.38). Catalysed by 3-deoxy-manno-octulosonate cytidylyltransferase (CMP-KDO synthetase): kdsB (PTET_a1881).

GDP-L-Col biosynthesis, GDP-Man => GDP-L-Col (module M01017, complete in this genome)
1) GDP-mannose => GDP-4-dehydro-6-deoxy-D-mannose. GDP-mannose <=> GDP-4-dehydro-6-deoxy-D-mannose + H2O (R00888, EC 4.2.1.47). Catalysed by GDPmannose 4,6-dehydratase: gmd (PTET_a0494).
2) GDP-4-dehydro-6-deoxy-D-mannose => GDP-4-dehydro-3,6-dideoxy-alpha-D-mannose. GDP-4-dehydro-6-deoxy-D-mannose + L-Glutamate <=> GDP-4-dehydro-3,6-dideoxy-alpha-D-mannose + 2-Oxoglutarate + Ammonia (R11409, EC 4.2.1.168). Catalysed by GDP-4-dehydro-6-deoxy-alpha-D-mannose 3-dehydratase: PTET_a0496.
3) GDP-4-dehydro-3,6-dideoxy-alpha-D-mannose => GDP-beta-L-colitose. GDP-beta-L-colitose + NAD+ <=> GDP-4-dehydro-3,6-dideoxy-alpha-D-mannose + NADH + H+ (R10420, EC 1.1.1.356). Catalysed by GDP-L-colitose synthase: fcl (PTET_a0495). Alternatively: GDP-beta-L-colitose + NADP+ <=> GDP-4-dehydro-3,6-dideoxy-alpha-D-mannose + NADPH + H+ (R10421, EC 1.1.1.356). Catalysed by GDP-L-colitose synthase: fcl.

UDP-ManNAcA biosynthesis, UDP-GlcNAc => UDP-ManNAcA (module M01014, complete in this genome)
1) UDP-N-acetyl-alpha-D-glucosamine <=> UDP-N-acetyl-D-mannosamine (R00420, EC 5.1.3.14). Catalysed by UDP-N-acetylglucosamine 2-epimerase (non-hydrolysing): wecB (PTET_a1461).
2) UDP-N-acetyl-D-mannosamine => UDP-N-acetyl-D-mannosaminouronate. UDP-N-acetyl-D-mannosamine + 2 NAD+ + H2O <=> UDP-N-acetyl-D-mannosaminouronate + 2 NADH + 2 H+ (R03317, EC 1.1.1.336). Catalysed by UDP-N-acetyl-D-mannosaminuronic acid dehydrogenase: wecC (PTET_a1462).

ADP-LDmanHep biosynthesis, sedoheptulose-7P => ADP-LDmanHep (module M00064, partly present)
1) Sedoheptulose 7-phosphate <=> D-glycero-beta-D-manno-Heptose 7-phosphate (R05645, EC 5.3.1.28). Catalysed by D-sedoheptulose 7-phosphate isomerase: gmhA (PTET_a0860).
2) D-glycero-beta-D-manno-Heptose 7-phosphate => D-glycero-beta-D-manno-Heptose 1,7-bisphosphate. ATP + D-glycero-beta-D-manno-Heptose 7-phosphate <=> ADP + D-glycero-beta-D-manno-Heptose 1,7-bisphosphate (R05646, EC 2.7.1.167). Catalysed by D-beta-D-heptose 7-phosphate kinase / D-beta-D-heptose 1-phosphate adenosyltransferase: gmhC (PTET_a0861).
3) D-glycero-beta-D-manno-Heptose 1,7-bisphosphate => D-glycero-beta-D-manno-Heptose 1-phosphate. D-glycero-beta-D-manno-Heptose 1,7-bisphosphate + H2O <=> D-glycero-beta-D-manno-Heptose 1-phosphate + Orthophosphate (R05647, EC 3.1.3.82). Catalysed by D-glycero-D-manno-heptose 1,7-bisphosphate phosphatase: gmhB (PTET_a0867).
4) D-glycero-beta-D-manno-Heptose 1-phosphate => ADP-D-glycero-beta-D-manno-heptose. ATP + D-glycero-beta-D-manno-Heptose 1-phosphate <=> Diphosphate + ADP-D-glycero-beta-D-manno-heptose (R05644, EC 2.7.7.70). Catalysed by D-beta-D-heptose 7-phosphate kinase / D-beta-D-heptose 1-phosphate adenosyltransferase: gmhC.
5) ADP-D-glycero-beta-D-manno-heptose => ADP-L-glycero-beta-D-manno-heptose. Reaction R05176. No gene is listed for this step.

GDP-DDmanHep biosynthesis, sedoheptulose-7P => GDP-DDmanHep (module M01028, partly present)
1) Sedoheptulose 7-phosphate <=> D-glycero-alpha-D-manno-Heptose 7-phosphate (R09769, EC 5.3.1.28). Catalysed by D-sedoheptulose 7-phosphate isomerase: gmhA.
2) D-glycero-alpha-D-manno-Heptose 7-phosphate => D-glycero-alpha-D-manno-Heptose 1,7-bisphosphate. Reaction R09770. No gene is listed for this step.
3) D-glycero-alpha-D-manno-Heptose 1,7-bisphosphate => D-glycero-alpha-D-manno-Heptose 1-phosphate. D-glycero-alpha-D-manno-Heptose 1,7-bisphosphate + H2O <=> D-glycero-alpha-D-manno-Heptose 1-phosphate + Orthophosphate (R09771, EC 3.1.3.83). Catalysed by D-glycero-D-manno-heptose 1,7-bisphosphate phosphatase: gmhB.
4) D-glycero-alpha-D-manno-Heptose 1-phosphate => GDP-D-glycero-alpha-D-manno-heptose. Reaction R09772. No gene is listed for this step.

Further reactions
* UDP-glucose => UDP-glucuronate. UDP-glucose + H2O + 2 NAD+ <=> UDP-glucuronate + 2 NADH + 2 H+ (R00286, EC 1.1.1.22). Catalysed by UDPglucose 6-dehydrogenase: ugd (PTET_a0490).
* GDP-4-dehydro-6-deoxy-D-mannose => GDP-L-fucose. GDP-L-fucose + NADP+ <=> GDP-4-dehydro-6-deoxy-D-mannose + NADPH + H+ (R05692, EC 1.1.1.271). Catalysed by GDP-L-fucose synthase: fcl.
* D-Mannose 1-phosphate <=> GDP-mannose. GTP + D-Mannose 1-phosphate <=> Diphosphate + GDP-mannose (R00885, EC 2.7.7.13). Catalysed by mannose-1-phosphate guanylyltransferase: manC (PTET_a0492).
* D-Glucose 1-phosphate <=> UDP-glucose. UTP + D-Glucose 1-phosphate <=> Diphosphate + UDP-glucose (R00289, EC 2.7.7.9). Catalysed by UTP--glucose-1-phosphate uridylyltransferase: galU (PTET_a0504), galU (PTET_a1460), galU (PTET_a2621).
* N-Acetyl-alpha-D-glucosamine 1-phosphate => UDP-N-acetyl-alpha-D-glucosamine. UTP + N-Acetyl-alpha-D-glucosamine 1-phosphate <=> Diphosphate + UDP-N-acetyl-alpha-D-glucosamine (R00416, EC 2.7.7.23). Catalysed by bifunctional UDP-N-acetylglucosamine pyrophosphorylase / glucosamine-1-phosphate N-acetyltransferase: glmU (PTET_a3555).

Modules complete in this genome
* CMP-KDO biosynthesis, ribulose-5P => CMP-KDO (M00063)
* GDP-L-Fuc biosynthesis, GDP-Man => GDP-L-Fuc (M01016)
* GDP-L-Col biosynthesis, GDP-Man => GDP-L-Col (M01017)
* UDP-ManNAcA biosynthesis, UDP-GlcNAc => UDP-ManNAcA (M01014)
